A KEGG organism pathway
Organism: Methylomonas montana (Prokaryotes > Bacteria > other Gammaproteobacteria > Methylomonas)
The steps and any description are KEGG's general ones. This genome's genes are matched to them by orthology.

Reactions:
  Benzoyl phosphate => Benzoate. Benzoyl phosphate + H2O <=> Benzoate + Orthophosphate (R01421, EC 3.6.1.7). Catalysed by acylphosphatase: yccX (QZJ86_18715).
  Phenol => 4-Hydroxybenzoate. 4-Hydroxybenzoate <=> Phenol + CO2 (R01238, EC 4.1.1.61). Catalysed by flavin prenyltransferase: QZJ86_02955.

Name of this pathway: Aminobenzoate degradation - Methylomonas montana
KEGG pathway mmot00627
Class: Metabolism > Xenobiotics biodegradation and metabolism
